Clusters of the STRING functional association network
Organism: Staphylococcus aureus subsp. aureus NCTC 8325
Each line gives the genes, then the name.

ABD30838.1, ABD30839.1, hemL1, hemB, ABD30842.1, hemC, ABD30844.1, hemA, hemL2, ABD31690.1, ABD31693.1, ABD31939.1 -> Porphyrin biosynthesis, and Siroheme metabolic process
hemL1, hemB, ABD30842.1, hemC, hemA, hemL2 -> Protoporphyrinogen IX metabolic process
ABD29716.1, qoxD, qoxC, qoxB, qoxA, ctaA, ctaB, ABD30184.1, ABD31021.1, hemH, hemE, ABD31024.1 -> Oxidoreductase activity, acting on a heme group of donors, and Heme biosynthetic process
qoxD, qoxC, qoxB, qoxA, ctaB -> Oxidoreductase activity, acting on a heme group of donors
ABD29716.1, ABD31021.1, hemH, hemE, ABD31024.1 -> Heme biosynthetic process
ABD29315.1, ABD29316.1, ABD29317.1, ABD29318.1, ABD29319.1, ABD29320.1, ABD29321.1, ABD29574.1, ABD29575.1, ABD29576.1, ABD29759.1, ABD29760.1, ABD29761.1, mnhA2, mnhB2, mnhC2, mnhD2, mnhE2, mnhG2, ABD30007.1, mnhG1, mnhF1, mnhE1, mnhD1, mnhC1, mnhB1, mnhA1, ABD30015.1, ABD30100.1, ABD30445.1, ABD31568.1, ABD31569.1, ABD31590.1, ABD31591.1, ABD31592.1, ABD31593.1, ABD32071.1 -> Mixed, incl. Antiport, and acyl-CoA dehydrogenase activity
ABD29315.1, ABD29316.1, ABD29317.1, ABD29318.1, ABD29319.1, ABD29320.1, ABD29321.1, ABD29574.1, ABD29575.1, ABD29576.1, ABD30100.1, ABD30445.1, ABD31568.1, ABD31569.1, ABD31590.1, ABD31591.1, ABD31592.1, ABD31593.1, ABD32071.1 -> Mixed, incl. acyl-CoA dehydrogenase activity, and Na+-translocating membrane potential-generating system MpsC
ABD29321.1, ABD29574.1, ABD29575.1, ABD29576.1, ABD30100.1, ABD30445.1, ABD31568.1, ABD31569.1, ABD31590.1, ABD31591.1, ABD31592.1, ABD31593.1, ABD32071.1 -> Mixed, incl. Na+-translocating membrane potential-generating system MpsC, and acyl-CoA dehydrogenase activity
ABD29321.1, ABD30100.1, ABD30445.1, ABD31568.1, ABD31569.1 -> acyl-CoA dehydrogenase activity, and DoxX family
ABD31590.1, ABD31591.1, ABD31592.1, ABD31593.1, ABD32071.1 -> Mixed, incl. 2Fe-2S, and NAD(P)-binding Rossmann-like domain
ABD29316.1, ABD29317.1, ABD29318.1, ABD29319.1, ABD29320.1 -> acyl-CoA dehydrogenase activity, and Sulfur metabolism
ABD29759.1, ABD29760.1, ABD29761.1, mnhA2, mnhB2, mnhC2, mnhD2, mnhE2, mnhG2, ABD30007.1, mnhG1, mnhF1, mnhE1, mnhD1, mnhC1, mnhB1, mnhA1, ABD30015.1 -> Antiport, and Integrase, catalytic domain
mnhA2, mnhB2, mnhC2, mnhD2, mnhE2, mnhG2, mnhG1, mnhF1, mnhE1, mnhD1, mnhC1, mnhB1, mnhA1 -> Antiport
mnhA2, mnhB2, mnhC2, mnhD2, mnhE2 -> Antiport
mnhG1, mnhF1, mnhE1, mnhD1, mnhC1, mnhB1 -> Sodium transport
ABD29345.1, ABD29346.1, ABD29347.1, ABD29348.1, nikA, ABD29671.1, ABD30047.1, ABD30048.1, ABD30049.1, ABD30050.1, ABD30051.1, ABD30052.1, ABD30053.1, ABD30054.1, ABD30055.1, ABD30056.1, ABD30057.1, ABD30141.1, ABD30142.1, ABD30143.1, ABD30144.1, ABD30471.1, nikE, nikD, nikC, nikB, ABD30476.1, ABD30477.1, ABD30478.1, truA, ecfT, ecfA2, ecfA1, ABD31565.1, ABD31766.1, cntF, cntD, cntC, cntB, cntA, ABD31772.1, ABD31773.1, ABD31774.1, ABD32002.1, ABD32003.1, ABD32004.1, ABD32005.1, ABD32006.1, ABD32007.1, ABD32008.1 -> Mixed, incl. Nickel cation transport, and Amide transport
ABD29345.1, ABD29346.1, ABD29347.1, ABD29348.1, nikA, ABD30047.1, ABD30048.1, ABD30049.1, ABD30050.1, ABD30051.1, ABD30052.1, ABD30053.1, ABD30054.1, ABD30055.1, ABD30056.1, ABD30057.1, ABD30471.1, nikE, nikD, nikC, nikB, ABD30476.1, ABD30477.1, ABD30478.1, ABD31766.1, cntF, cntD, cntC, cntB, cntA, ABD31772.1, ABD31773.1, ABD31774.1 -> Nickel cation transport, and Peptide transport
ABD29345.1, ABD29346.1, ABD29347.1, ABD29348.1, nikA, ABD30048.1, ABD30049.1, ABD30050.1, ABD30051.1, ABD30052.1, ABD30053.1, ABD30054.1, ABD30055.1, ABD30056.1, ABD30057.1, nikE, nikD, nikC, nikB, ABD31766.1, cntF, cntD, cntC, cntB, cntA, ABD31772.1, ABD31773.1, ABD31774.1 -> Nickel cation transport, and Peptide transport
nikA, ABD30048.1, ABD30049.1, ABD30050.1, ABD30051.1, ABD30052.1, ABD30053.1, ABD30054.1, ABD30055.1, ABD30056.1, ABD30057.1, nikE, nikD, nikC, nikB -> Peptide transport, and ABC transporter type 1, GsiC-like, N-terminal domain
ABD30048.1, ABD30049.1, ABD30050.1, ABD30051.1, ABD30052.1, ABD30053.1, ABD30054.1, ABD30055.1, ABD30056.1, ABD30057.1 -> Oligopeptide/dipeptide ABC transporter, C-terminal, and N-terminal TM domain of oligopeptide transport permease C
ABD30048.1, ABD30049.1, ABD30050.1, ABD30051.1, ABD30052.1 -> Oligopeptide/dipeptide ABC transporter, C-terminal, and N-terminal TM domain of oligopeptide transport permease C
ABD30053.1, ABD30054.1, ABD30055.1, ABD30056.1, ABD30057.1 -> Oligopeptide/dipeptide ABC transporter, C-terminal, and N-terminal TM domain of oligopeptide transport permease C
nikA, nikE, nikD, nikC, nikB -> Nickel transport
cntF, cntD, cntC, cntB, cntA -> Zinc transport
ABD30141.1, ABD30142.1, ABD30143.1, truA, ecfT, ecfA2, ecfA1, ABD31565.1, ABD32002.1, ABD32003.1, ABD32004.1, ABD32005.1, ABD32006.1, ABD32007.1 -> Mixed, incl. ABC transporter, CbiO/EcfA subunit, and Cobalt transport protein
truA, ecfT, ecfA2, ecfA1, ABD31565.1 -> ABC transporter, CbiO/EcfA subunit, and Vitamin transport
ABD32003.1, ABD32004.1, ABD32005.1, ABD32006.1, ABD32007.1 -> Mixed, incl. Cobalt transport protein, and ABC transporter, CbiO/EcfA subunit
gltX, asnS, gatB, gatA, gatC -> glutaminyl-tRNA synthase (glutamine-hydrolyzing) activity, and tRNA synthetases class II (D, K and N)
ABD29350.1, azoR, ABD29352.1, ABD29353.1, ABD29354.1, ABD29355.1, ABD29356.1, ABD29357.1, ABD29358.1, ABD29359.1, ABD29769.1, ABD29770.1, ABD29771.1, ABD29772.1, ABD29773.1, mntH, ABD30173.1, ABD30174.1, ABD30175.1, ABD30176.1, xerD, ABD30671.1, ABD30673.1, fur, ABD30731.1, ABD30732.1, nfo, cshB, ABD30735.1, ABD30736.1, sigA, dnaG, ABD30739.1, ABD30740.1, ABD31484.1, ABD31594.1, ABD31595.1, ABD31698.1, ABD31820.1, ABD31821.1, ABD31834.1, ABD31835.1 -> Mixed, incl. ATP-binding cassette (ABC) transporter complex, and Dephosphorylation
ABD29350.1, azoR, ABD29352.1, ABD29353.1, ABD29354.1, ABD29355.1, ABD29356.1, ABD29357.1, ABD29358.1, ABD29359.1, ABD29770.1, ABD29771.1, ABD29772.1, ABD29773.1, xerD, ABD30671.1, ABD30673.1, fur, ABD30731.1, ABD30732.1, nfo, cshB, ABD30735.1, ABD30736.1, sigA, dnaG, ABD30739.1, ABD30740.1, ABD31484.1, ABD31698.1, ABD31820.1, ABD31821.1, ABD31834.1, ABD31835.1 -> Mixed, incl. ATP-binding cassette (ABC) transporter complex, and Adhesin B
ABD29770.1, ABD29771.1, ABD29772.1, ABD29773.1, fur, ABD30731.1, ABD30732.1, nfo, cshB, ABD30735.1, ABD30736.1, sigA, dnaG, ABD30739.1, ABD30740.1, ABD31698.1, ABD31820.1, ABD31821.1 -> Mixed, incl. Adhesin B, and Response to zinc ion
fur, nfo, cshB, ABD30735.1, ABD30736.1 -> Mixed, incl. Annealing activity, and Xylose isomerase-like superfamily
ABD29770.1, ABD29771.1, ABD29772.1, ABD29773.1, ABD30731.1, ABD30732.1, ABD31698.1 -> Mixed, incl. Adhesin B, and Response to zinc ion
ABD29350.1, azoR, ABD29352.1, ABD29353.1, ABD29354.1, ABD29355.1, ABD29356.1, ABD29357.1, ABD29358.1, ABD29359.1, ABD31484.1, ABD31834.1, ABD31835.1 -> Mixed, incl. Maltose transport, and Gfo/Idh/MocA-like oxidoreductase, N-terminal
ABD29353.1, ABD29354.1, ABD29355.1, ABD29356.1, ABD29357.1, ABD29358.1, ABD29359.1 -> Maltose transport, and Gfo/Idh/MocA-like oxidoreductase, N-terminal
ABD30174.1, ABD30175.1, ABD30176.1, ABD31594.1, ABD31595.1 -> Inositol metabolic process, and Elongation Factor G, domain II
ABD30449.1, ABD30450.1, ABD31043.1, ABD31044.1, ABD31045.1, ABD31046.1, ABD31047.1, queG, ABD31049.1, ABD31050.1, ABD31051.1, ABD31165.1, putP, sdcS, ABD31705.1, ABD31706.1, ABD31707.1, ABD31708.1, ABD31709.1, ABD31710.1, ABD31785.1 -> Mixed, incl. Amino acid transport, and Gated channel activity
ABD31045.1, ABD31046.1, ABD31047.1, queG, ABD31049.1, ABD31050.1, ABD31051.1, ABD31705.1, ABD31706.1, ABD31707.1, ABD31708.1, ABD31709.1 -> Mixed, incl. Bacterial periplasmic substrate-binding proteins, and ABC-type amino acid transport system, ATPase component, HisP-type
ABD31049.1, ABD31050.1, ABD31705.1, ABD31706.1, ABD31707.1 -> Bacterial periplasmic substrate-binding proteins, and ABC-type amino acid transport system, ATPase component, HisP-type
ABD31045.1, ABD31046.1, ABD31047.1, queG, ABD31051.1 -> Mixed, incl. Armadillo-like helical, and Glucosamine catabolic process
